Phospholipid metabolism in Dickeya dadantii 3937

Class: Lipid metabolism. Proteins placed by automatic annotation (unreviewed entries).

Member: acyl phosphate:glycerol-3-phosphate acyltransferase (EC 2.3.1.275). Genes: ygiH (Dda3937_00171, E0SDP3)
  an acyl phosphate + sn-glycerol 3-phosphate = a 1-acyl-sn-glycero-3-phosphate + phosphate [RHEA:34075]
Member: phosphate acyltransferase (EC 2.3.1.274). Genes: plsX (Dda3937_04202, E0SHQ3)
  a fatty acyl-[ACP] + phosphate = an acyl phosphate + holo-[ACP] [RHEA:42292]
